Organism: Pisum sativum
Source: MapMan bin assignment (PLAZA 5.0)

Genes assigned to this bin (3):
- Psat0s3087g0080
- Psat6g231520
- Psat7g216440

MapMan bin: Vesicle trafficking > ER export trafficking > Coat protein II (COPII) coatomer machinery > coat protein complex > Sec23/24 cargo adaptor subcomplex > component Sec24
Identifier: 22.1.1.1.3.2
Parent bin: Vesicle trafficking > ER export trafficking > Coat protein II (COPII) coatomer machinery > coat protein complex > Sec23/24 cargo adaptor subcomplex
